MapMan bin: Protein homeostasis > proteolysis > serine-type peptidase activities > S8-class protease (subtilisin) families > protease (SBT6.1)
Species: Triticum turgidum
Database: MapMan bin assignment (PLAZA 5.0)
Identifier: 19.4.2.1.6
Parent bin: Protein homeostasis > proteolysis > serine-type peptidase activities > S8-class protease (subtilisin) families

Genes assigned to this bin (2):
- TRITD7Av1G036750
- TRITD7Bv1G008650
